# Sulfur metabolism - Vagococcus fluvialis
KEGG pathway vfv00920
Organism: Vagococcus fluvialis (Prokaryotes > Bacteria > Bacilli > Vagococcus)
The steps and any description are KEGG's general ones. This genome's genes are matched to them by orthology.
Class: Metabolism > Energy metabolism

Cysteine biosynthesis, serine => cysteine (module M00021, complete in this genome)
Step 1: L-Serine => O-Acetyl-L-serine. L-Serine + Acetyl-CoA <=> O-Acetyl-L-serine + CoA (R00586, EC 2.3.1.30). Catalysed by serine O-acetyltransferase: cysE (K5K99_04530).
Step 2: O-Acetyl-L-serine + Hydrogen sulfide => L-Cysteine. O-Acetyl-L-serine + Hydrogen sulfide <=> L-Cysteine + Acetate (R00897, EC 2.5.1.47). Catalysed by cysteine synthase: K5K99_05875, cysK (K5K99_07950).

Further reactions
  3'-Phosphoadenylyl sulfate => Adenylyl sulfate. 3'-Phosphoadenylyl sulfate + H2O <=> Adenylyl sulfate + Orthophosphate (R00508, EC 3.1.3.7). Catalysed by bifunctional oligoribonuclease and PAP phosphatase NrnA: K5K99_00395.
  L-Homoserine => O-Succinyl-L-homoserine. Succinyl-CoA + L-Homoserine <=> CoA + O-Succinyl-L-homoserine (R01777, EC 2.3.1.46). Catalysed by homoserine O-acetyltransferase/O-succinyltransferase: K5K99_00335.

Other genes on the map
  K5K99_08120: ABC transporter substrate-binding protein [K15551]
  K5K99_08115: ABC transporter permease [K15552]
  K5K99_08125: ABC transporter ATP-binding protein [K15555; EC 7.6.2.14]

Modules complete in this genome
  Cysteine biosynthesis, serine => cysteine (M00021)
